Clusters of the STRING functional association network
Organism: Streptomyces speibonae

Uncharacterized: GCA_000715605_08054 (Hypothetical protein); GCA_000715605_08055 (Hypothetical protein); GCA_000715605_08056 (Hypothetical protein); GCA_000715605_08057 (Hypothetical protein); GCA_000715605_08058 (Hypothetical protein)
Uncharacterized: GCA_000715605_02723 (Hypothetical protein); GCA_000715605_02724 (Hypothetical protein); GCA_000715605_02725 (Hypothetical protein); GCA_000715605_02726 (Hypothetical protein); GCA_000715605_02727 (Hypothetical protein)
Mixed, incl. Tetratricopeptide repeats, and WD repeat: GCA_000715605_00199 (Hypothetical protein); GCA_000715605_00336 (Hypothetical protein); afsR_1 (Regulatory protein AfsR); GCA_000715605_01281 (Calerythrin); afsR_4 (Regulatory protein AfsR); GCA_000715605_01754 (Hypothetical protein); GCA_000715605_03604 (Hypothetical protein); GCA_000715605_03671 (Hypothetical protein); mec (CysO-cysteine peptidase); GCA_000715605_04051 (Hypothetical protein); GCA_000715605_04196 (Hypothetical protein); GCA_000715605_06029 (Hypothetical protein); afsR_7 (Regulatory protein AfsR); yrrB (TPR repeat-containing protein YrrB); pknB_3 (Serine/threonine-protein kinase PknB); lapB_2 (Lipopolysaccharide assembly protein B); fkbP_1 (FK506-binding protein); fkbP_2 (FK506-binding protein); GCA_000715605_07975 (Hypothetical protein); GCA_000715605_08373 (Hypothetical protein); GCA_000715605_08374 (Hypothetical protein); GCA_000715605_08861 (Hypothetical protein); bepA_2 (Beta-barrel assembly-enhancing protease); GCA_000715605_09824 (Hypothetical protein)
Uncharacterized: GCA_000715605_09127 (Hypothetical protein); GCA_000715605_09128 (Hypothetical protein); GCA_000715605_09129 (Hypothetical protein); GCA_000715605_09130 (Hypothetical protein); GCA_000715605_09131 (Hypothetical protein)
Uncharacterized: GCA_000715605_05145 (Hypothetical protein); GCA_000715605_05146 (Hypothetical protein); GCA_000715605_05147 (Hypothetical protein); GCA_000715605_05148 (Hypothetical protein); GCA_000715605_05149 (Hypothetical protein); GCA_000715605_05150 (Hypothetical protein); GCA_000715605_05151 (Hypothetical protein)
Mixed, incl. ER-Phagosome pathway, and EF-hand, calcium binding motif: GCA_000715605_00199 (Hypothetical protein); GCA_000715605_01281 (Calerythrin); GCA_000715605_01754 (Hypothetical protein); GCA_000715605_03604 (Hypothetical protein); GCA_000715605_03671 (Hypothetical protein); mec (CysO-cysteine peptidase); GCA_000715605_04051 (Hypothetical protein); GCA_000715605_06029 (Hypothetical protein); fkbP_1 (FK506-binding protein); fkbP_2 (FK506-binding protein); GCA_000715605_08861 (Hypothetical protein); bepA_2 (Beta-barrel assembly-enhancing protease); GCA_000715605_09824 (Hypothetical protein)
Mixed, incl. ER-Phagosome pathway, and EF-hand, calcium binding motif: GCA_000715605_00199 (Hypothetical protein); GCA_000715605_01281 (Calerythrin); GCA_000715605_01754 (Hypothetical protein); GCA_000715605_03604 (Hypothetical protein); fkbP_1 (FK506-binding protein); fkbP_2 (FK506-binding protein); GCA_000715605_09824 (Hypothetical protein)
Uncharacterized: GCA_000715605_07761 (Hypothetical protein); GCA_000715605_07762 (Hypothetical protein); GCA_000715605_07763 (Hypothetical protein); GCA_000715605_07764 (Hypothetical protein); GCA_000715605_07765 (Hypothetical protein)
Uncharacterized: GCA_000715605_00054 (Hypothetical protein); GCA_000715605_00055 (Hypothetical protein); GCA_000715605_00056 (Hypothetical protein); GCA_000715605_00057 (Hypothetical protein); GCA_000715605_00058 (Hypothetical protein)
Uncharacterized: GCA_000715605_08096 (Hypothetical protein); GCA_000715605_08097 (Hypothetical protein); GCA_000715605_08098 (Hypothetical protein); GCA_000715605_08099 (Hypothetical protein); GCA_000715605_08100 (Hypothetical protein)
Uncharacterized: GCA_000715605_00996 (Hypothetical protein); GCA_000715605_00997 (Hypothetical protein); GCA_000715605_00998 (Hypothetical protein); GCA_000715605_00999 (Hypothetical protein); GCA_000715605_01000 (Hypothetical protein); GCA_000715605_01001 (Hypothetical protein); GCA_000715605_01002 (Hypothetical protein)
Uncharacterized: GCA_000715605_02091 (Hypothetical protein); GCA_000715605_02092 (Hypothetical protein); GCA_000715605_02093 (Hypothetical protein); GCA_000715605_02094 (Hypothetical protein); GCA_000715605_02095 (Hypothetical protein)
Uncharacterized: GCA_000715605_06224 (Hypothetical protein); GCA_000715605_06225 (Hypothetical protein); GCA_000715605_06226 (Hypothetical protein); GCA_000715605_06227 (Hypothetical protein); GCA_000715605_06228 (Hypothetical protein)
Uncharacterized: GCA_000715605_08712 (Hypothetical protein); GCA_000715605_08713 (Hypothetical protein); GCA_000715605_08714 (Hypothetical protein); GCA_000715605_08715 (Hypothetical protein); GCA_000715605_08716 (Hypothetical protein); GCA_000715605_08717 (Hypothetical protein); GCA_000715605_08718 (Hypothetical protein); GCA_000715605_08719 (Hypothetical protein)
Mixed, incl. Ankyrin repeats, and E-Z type HEAT repeats: GCA_000715605_03671 (Hypothetical protein); mec (CysO-cysteine peptidase); GCA_000715605_04051 (Hypothetical protein); GCA_000715605_06029 (Hypothetical protein); GCA_000715605_08861 (Hypothetical protein); bepA_2 (Beta-barrel assembly-enhancing protease)
Uncharacterized: GCA_000715605_02328 (Hypothetical protein); GCA_000715605_02329 (Hypothetical protein); GCA_000715605_02330 (Hypothetical protein); GCA_000715605_02331 (Hypothetical protein); GCA_000715605_02332 (Hypothetical protein); GCA_000715605_02333 (Hypothetical protein); GCA_000715605_02334 (Hypothetical protein)
Uncharacterized: GCA_000715605_03073 (Hypothetical protein); GCA_000715605_03074 (Hypothetical protein); GCA_000715605_03075 (Hypothetical protein); GCA_000715605_03077 (Hypothetical protein); GCA_000715605_03078 (Hypothetical protein); GCA_000715605_03079 (Hypothetical protein); GCA_000715605_03080 (Hypothetical protein)
Uncharacterized: GCA_000715605_06048 (Hypothetical protein); GCA_000715605_06049 (Hypothetical protein); GCA_000715605_06050 (Hypothetical protein); GCA_000715605_06051 (Hypothetical protein); GCA_000715605_06052 (Hypothetical protein)
Uncharacterized: GCA_000715605_07126 (Hypothetical protein); GCA_000715605_07127 (Hypothetical protein); GCA_000715605_07128 (Hypothetical protein); GCA_000715605_07129 (Hypothetical protein); GCA_000715605_07130 (Hypothetical protein)
Uncharacterized: GCA_000715605_02640 (Hypothetical protein); GCA_000715605_02641 (Hypothetical protein); GCA_000715605_02642 (Hypothetical protein); GCA_000715605_02643 (Hypothetical protein); GCA_000715605_02644 (Hypothetical protein); GCA_000715605_02645 (Hypothetical protein)
Uncharacterized: GCA_000715605_04204 (Hypothetical protein); GCA_000715605_04205 (Hypothetical protein); GCA_000715605_04206 (Hypothetical protein); GCA_000715605_04207 (Hypothetical protein); GCA_000715605_04208 (Hypothetical protein); GCA_000715605_04209 (Hypothetical protein)
Uncharacterized: GCA_000715605_05481 (Hypothetical protein); GCA_000715605_05482 (Hypothetical protein); GCA_000715605_05483 (Hypothetical protein); GCA_000715605_05484 (Hypothetical protein); GCA_000715605_05485 (Hypothetical protein); GCA_000715605_05486 (Hypothetical protein)
Uncharacterized: GCA_000715605_05698 (Hypothetical protein); GCA_000715605_05699 (Hypothetical protein); GCA_000715605_05700 (Hypothetical protein); GCA_000715605_05701 (Hypothetical protein); GCA_000715605_05702 (Hypothetical protein); GCA_000715605_05703 (Hypothetical protein)
Uncharacterized: GCA_000715605_05865 (Hypothetical protein); GCA_000715605_05866 (Hypothetical protein); GCA_000715605_05867 (Hypothetical protein); GCA_000715605_05868 (Hypothetical protein); GCA_000715605_05869 (Hypothetical protein); GCA_000715605_05870 (Hypothetical protein)
Uncharacterized: GCA_000715605_06019 (Hypothetical protein); GCA_000715605_06020 (Hypothetical protein); GCA_000715605_06021 (Hypothetical protein); GCA_000715605_06022 (Hypothetical protein); GCA_000715605_06023 (Hypothetical protein); GCA_000715605_06024 (Hypothetical protein)
Uncharacterized: GCA_000715605_06138 (Hypothetical protein); GCA_000715605_06139 (Hypothetical protein); GCA_000715605_06140 (Hypothetical protein); GCA_000715605_06141 (Hypothetical protein); GCA_000715605_06142 (Hypothetical protein); GCA_000715605_06143 (Hypothetical protein)
Uncharacterized: GCA_000715605_09094 (Hypothetical protein); GCA_000715605_09095 (Hypothetical protein); GCA_000715605_09096 (Hypothetical protein); GCA_000715605_09097 (Hypothetical protein); GCA_000715605_09098 (Hypothetical protein)
Uncharacterized: GCA_000715605_09961 (Hypothetical protein); GCA_000715605_09962 (Hypothetical protein); GCA_000715605_09963 (Hypothetical protein); GCA_000715605_09964 (Hypothetical protein); GCA_000715605_09965 (Hypothetical protein); GCA_000715605_09966 (Hypothetical protein)
Uncharacterized: GCA_000715605_00673 (Hypothetical protein); GCA_000715605_00674 (Hypothetical protein); GCA_000715605_00675 (Hypothetical protein); GCA_000715605_00676 (Hypothetical protein); GCA_000715605_00677 (Hypothetical protein)
Tetratricopeptide repeats: afsR_1 (Regulatory protein AfsR); GCA_000715605_04196 (Hypothetical protein); yrrB (TPR repeat-containing protein YrrB); pknB_3 (Serine/threonine-protein kinase PknB); lapB_2 (Lipopolysaccharide assembly protein B)
Uncharacterized: GCA_000715605_00849 (Hypothetical protein); GCA_000715605_00850 (Hypothetical protein); GCA_000715605_00851 (Hypothetical protein); GCA_000715605_00852 (Hypothetical protein); GCA_000715605_00853 (Hypothetical protein)
Uncharacterized: GCA_000715605_00960 (Hypothetical protein); GCA_000715605_00961 (Hypothetical protein); GCA_000715605_00962 (Hypothetical protein); GCA_000715605_00963 (Hypothetical protein); GCA_000715605_00964 (Hypothetical protein)
Uncharacterized: GCA_000715605_01388 (Hypothetical protein); GCA_000715605_01389 (Hypothetical protein); GCA_000715605_01390 (Hypothetical protein); GCA_000715605_01391 (Hypothetical protein); GCA_000715605_01392 (Hypothetical protein)
Uncharacterized: GCA_000715605_02115 (Hypothetical protein); GCA_000715605_02116 (Hypothetical protein); GCA_000715605_02117 (Hypothetical protein); GCA_000715605_02118 (Hypothetical protein); GCA_000715605_02119 (Hypothetical protein)
Uncharacterized: GCA_000715605_02373 (Hypothetical protein); GCA_000715605_02374 (Hypothetical protein); GCA_000715605_02375 (Hypothetical protein); GCA_000715605_02376 (Hypothetical protein); GCA_000715605_02377 (Hypothetical protein)
Uncharacterized: GCA_000715605_03034 (Hypothetical protein); GCA_000715605_03035 (Hypothetical protein); GCA_000715605_03036 (Hypothetical protein); GCA_000715605_03037 (Hypothetical protein); GCA_000715605_03038 (Hypothetical protein)
Uncharacterized: GCA_000715605_03212 (Hypothetical protein); GCA_000715605_03213 (Hypothetical protein); GCA_000715605_03214 (Hypothetical protein); GCA_000715605_03215 (Hypothetical protein); GCA_000715605_03216 (Hypothetical protein)
Uncharacterized: GCA_000715605_04082 (Hypothetical protein); GCA_000715605_04083 (Hypothetical protein); GCA_000715605_04084 (Hypothetical protein); GCA_000715605_04085 (Hypothetical protein); GCA_000715605_04086 (Hypothetical protein)
Uncharacterized: GCA_000715605_04409 (Hypothetical protein); GCA_000715605_04410 (Hypothetical protein); GCA_000715605_04411 (Hypothetical protein); GCA_000715605_04412 (Hypothetical protein); GCA_000715605_04413 (Hypothetical protein)
Uncharacterized: GCA_000715605_04483 (Hypothetical protein); GCA_000715605_04484 (Hypothetical protein); GCA_000715605_04485 (Hypothetical protein); GCA_000715605_04486 (Hypothetical protein); GCA_000715605_04487 (Hypothetical protein)
